Ligand: TAC4
Organism: Sus scrofa

Receptors in cell-cell communication lists:
- TACR1: listed by ConnectomeDB2025; inferred from the human pair; PMID 11786503
- TACR2: listed by ConnectomeDB2025; inferred from the human pair; PMID 11786503
- TACR3: listed by ConnectomeDB2025; inferred from the human pair; PMID 11786503